Pyrimidine salvage in Methyloprofundus sp.

Genome GCA_016592635.1 (Gammaproteobacteria); 4 of 11 orthologous groups present.

- SsnA, Cytosine deaminase (COG0402; EC 3.5.4.1): methR_P2671 (BCG64878.1, 433 aa)
  cytosine + H2O + H(+) = uracil + NH4(+)
- PyrR, Uracil phosphoribosyltransferase (COG2065; EC 2.4.2.9): methR_P3803 (BCG65931.1, 172 aa)
  UMP + diphosphate = 5-phospho-alpha-D-ribose 1-diphosphate + uracil
- DeoA, Thymidine phosphorylase (COG0213; EC 2.4.2.4): methR_P2144 (BCG64371.1, 511 aa)
  thymidine + phosphate = 2-deoxy-alpha-D-ribose 1-phosphate + thymine
- NrdA, Ribonucleotide reductase alpha subunit (COG0209; EC 1.17.4.1): methR_P3754 (BCG65886.1, 716 aa)
  a 2'-deoxyribonucleoside 5'-diphosphate + [thioredoxin]-disulfide + H2O = a ribonucleoside 5'-diphosphate + [thioredoxin]-dithiol
Not found in this genome: Cdd (COG0295), Upp (COG0035), Udk (COG0572), NrdB (COG0208), Tdk (COG1435), Udp (COG2820), URH1 (COG1957)
